EMBL GEMs Actinoplanes awajinensis subsp mycoplanecinus NRRL B 16712: Nucleotide Salvage Pathway
Organism: Actinoplanes awajinensis subsp mycoplanecinus NRRL B 16712
124 reactions and 98 genes.
The model file names no subsystems; reactions are grouped by the subsystem or pathway that their identifiers have in BiGG, VMH, KEGG or MetaCyc, so a group may be only a fragment of its pathway.

1. 2',3'-cyclic-nucleotide phosphodiesterase (UMP) (periplasm) (23PDE2pp), EC 3.1.4.16
   2',3'-Cyclic UMP + H2O -> 3'-UMP + H+  (periplasm)
   Genes: WP_067683775.1

2. 3'-nucleotidase (UMP) (periplasm) (3NTD2pp), EC 3.1.3.6
   3'-UMP + H2O -> Phosphate + Uridine  (periplasm)
   Genes: WP_067683775.1

3. 2',3'-cyclic-nucleotide phosphodiesterase (CMP) (periplasm) (23PDE4pp), EC 3.1.4.16
   2',3'-Cyclic CMP + H2O -> 3'-cmp + H+  (periplasm)
   Genes: WP_067683775.1

4. 3'-nucleotidase (CMP) (periplasm) (3NTD4pp), EC 3.1.3.6
   3'-cmp + H2O -> Cytidine + Phosphate  (periplasm)
   Genes: WP_067683775.1

5. 2',3'-cyclic-nucleotide phosphodiesterase (AMP) (periplasm) (23PDE7pp), EC 3.1.4.16
   2',3'-Cyclic AMP + H2O -> 3'-AMP + H+  (periplasm)
   Genes: WP_067683775.1

6. 3'-nucleotidase (AMP) (periplasm) (3NTD7pp), EC 3.1.3.6
   3'-AMP + H2O -> Adenosine + Phosphate  (periplasm)
   Genes: WP_067683775.1

7. 2',3'-cyclic-nucleotide phosphodiesterase (GMP) (periplasm) (23PDE9pp), EC 3.1.4.16
   2',3'-Cyclic GMP + H2O -> 3'-GMP + H+  (periplasm)
   Genes: WP_067683775.1

8. 3'-nucleotidase (GMP) (periplasm) (3NTD9pp), EC 3.1.3.6
   3'-GMP + H2O -> Guanosine + Phosphate  (periplasm)
   Genes: WP_067683775.1

9. Adenylate kinase (ADK1), EC 2.7.4.3
   AMP + ATP <-> 2 ADP  (cytosol)
   Genes: WP_067686028.1 or WP_067690548.1 or WP_067696155.1

10. Adentylate kinase (GTP) (ADK3), EC 2.7.4.4
   AMP + GTP <-> ADP + GDP  (cytosol)
   Genes: WP_067686028.1 or WP_067690548.1 or WP_067696155.1

11. Adenylate cyclase (ADNCYC), EC 4.6.1.1
   ATP -> CAMP + Diphosphate  (cytosol)
   Genes: WP_067697613.1 or WP_067699090.1 or WP_067702170.1 or (WP_067692801.1 and WP_067699090.1)

12. 3',5'-cyclic-nucleotide phosphodiesterase (PDE1), EC 3.1.4.53
   CAMP + H2O -> AMP + H+  (cytosol)
   Genes: WP_067695108.1 or WP_067695627.1 or WP_067700644.1 or WP_067701470.1

13. ADPribose diphosphatase (ADPRDP), EC 3.6.1.13
   ADPribose + H2O -> AMP + 2 H+ + Alpha-D-Ribose 5-phosphate  (cytosol)
   Genes: WP_067686849.1 or WP_067687630.1 or WP_067688540.1 or WP_067694504.1 or WP_067698929.1 or WP_067705244.1 or WP_067705625.1

14. Ap4A synthetase (AP4AS), EC 2.7.7
   2 ATP + H+ -> P1,P4-Bis(5'-adenosyl) tetraphosphate + Diphosphate  (cytosol)
   Genes: WP_067699167.1

15. Ap4A hydrolase (AP4AH), EC 3.6.1.41
   P1,P4-Bis(5'-adenosyl) tetraphosphate + H2O -> 2 ADP + 2 H+  (cytosol)
   Genes: WP_067688768.1 or WP_067694843.1

16. ATP amine hydrolysis (spontaneous) (ATPHs), EC 3.5.4.18
   ATP + H+ + H2O -> ITP + Ammonium  (cytosol)
   Genes: none (spontaneous)

17. Adentylate kinase (ITP) (ADK4)
   AMP + ITP <-> ADP + IDP  (cytosol)
   Genes: WP_067686028.1 or WP_067690548.1 or WP_067696155.1

18. Nucleoside-triphosphatase (ITP) (NTP10), EC 3.6.1.5
   H2O + ITP -> H+ + IDP + Phosphate  (cytosol)
   Genes: WP_083971816.1

19. Nucleoside triphosphate pyrophosphorylase (itp) (NTPP9), EC 3.6.1.8
   H2O + ITP -> H+ + IMP + Diphosphate  (cytosol)
   Genes: WP_067689088.1 or WP_067700772.1

20. 5'-nucleotidase (IMP) (NTD11), EC 3.1.3.5
   H2O + IMP -> Inosine + Phosphate  (cytosol)
   Genes: WP_067683759.1

21. Inosine hydrolase (INSH), EC 3.2.2.8
   H2O + Inosine -> Hypoxanthine + D-Ribose  (cytosol)
   Genes: WP_067702488.1

22. Hypoxanthine dehydrogenase (HXAND), EC 1.17.1.4
   H2O + Hypoxanthine + Nicotinamide adenine dinucleotide -> H+ + Nicotinamide adenine dinucleotide - reduced + Xanthine  (cytosol)
   Genes: WP_067687469.1 or WP_067693692.1

23. Purine-nucleoside phosphorylase (Xanthosine) (PUNP7), EC 2.4.2.1
   Phosphate + Xanthosine <-> Alpha-D-Ribose 1-phosphate + Xanthine  (cytosol)
   Genes: WP_067690844.1

24. Purine-nucleoside phosphorylase (Adenosine) (PUNP1), EC 2.4.2.1
   Adenosine + Phosphate <-> Adenine + Alpha-D-Ribose 1-phosphate  (cytosol)
   Genes: WP_067690844.1

25. Adenine phosphoribosyltransferase (ADPT), EC 2.4.2.8
   Adenine + 5-Phospho-alpha-D-ribose 1-diphosphate -> AMP + Diphosphate  (cytosol)
   Genes: WP_067700905.1 or WP_067701370.1

26. Purine-nucleoside phosphorylase (Deoxyadenosine) (PUNP2), EC 2.4.2.1
   Deoxyadenosine + Phosphate <-> 2-Deoxy-D-ribose 1-phosphate + Adenine  (cytosol)
   Genes: WP_067690844.1

27. Deoxyuridine phosphorylase (DURIPP), EC 2.4.2.4
   Deoxyuridine + Phosphate <-> 2-Deoxy-D-ribose 1-phosphate + Uracil  (cytosol)
   Genes: WP_067690844.1

28. Purine-nucleoside phosphorylase (Deoxyguanosine) (PUNP4), EC 2.4.2.4
   Deoxyguanosine + Phosphate <-> 2-Deoxy-D-ribose 1-phosphate + Guanine  (cytosol)
   Genes: WP_067690844.1

29. Purine-nucleoside phosphorylase (Deoxyinosine) (PUNP6), EC 2.4.2.4
   Deoxyinosine + Phosphate <-> 2-Deoxy-D-ribose 1-phosphate + Hypoxanthine  (cytosol)
   Genes: WP_067690844.1

30. Thymidine phosphorylase (TMDPP), EC 2.4.2.4
   Phosphate + Thymidine <-> 2-Deoxy-D-ribose 1-phosphate + Thymine  (cytosol)
   Genes: WP_067687038.1

31. Hypoxanthine phosphoribosyltransferase (Hypoxanthine) (HXPRT), EC 2.4.2.8
   Hypoxanthine + 5-Phospho-alpha-D-ribose 1-diphosphate -> IMP + Diphosphate  (cytosol)
   Genes: WP_067699115.1

32. Purine-nucleoside phosphorylase (Inosine) (PUNP5), EC 2.4.2.15
   Inosine + Phosphate <-> Hypoxanthine + Alpha-D-Ribose 1-phosphate  (cytosol)
   Genes: WP_067690844.1

33. Purine-nucleoside phosphorylase (Guanosine) (PUNP3), EC 2.4.2.15
   Guanosine + Phosphate <-> Guanine + Alpha-D-Ribose 1-phosphate  (cytosol)
   Genes: WP_067690844.1

34. Guanine deaminase (GUAD), EC 3.5.4.3
   Guanine + H+ + H2O -> Ammonium + Xanthine  (cytosol)
   Genes: WP_067693009.1 or WP_083971988.1

35. Xanthine dehydrogenase (XAND), EC 1.17.1.4
   H2O + Nicotinamide adenine dinucleotide + Xanthine -> H+ + Nicotinamide adenine dinucleotide - reduced + Urate  (cytosol)
   Genes: WP_067687469.1 or WP_067693692.1 or WP_067706444.1

36. Xanthine phosphoribosyltransferase (XPPT), EC 2.4.2.8
   5-Phospho-alpha-D-ribose 1-diphosphate + Xanthine -> Diphosphate + Xanthosine 5'-phosphate  (cytosol)
   Genes: WP_067701835.1

37. 5'-nucleotidase (XMP) (NTD10), EC 3.1.3.5
   H2O + Xanthosine 5'-phosphate -> Phosphate + Xanthosine  (cytosol)
   Genes: WP_067683759.1 or WP_067683775.1

38. Guanine phosphoribosyltransferase (GUAPRT), EC 2.4.2.8
   Guanine + 5-Phospho-alpha-D-ribose 1-diphosphate -> GMP + Diphosphate  (cytosol)
   Genes: WP_067700905.1

39. Guanylate kinase (GMP:ATP) (GK1), EC 2.7.4.8
   ATP + GMP <-> ADP + GDP  (cytosol)
   Genes: WP_067705099.1 or WP_083971256.1

40. 5'-nucleotidase (GMP) (NTD9), EC 3.1.3.5
   GMP + H2O -> Guanosine + Phosphate  (cytosol)
   Genes: WP_067683759.1 or WP_067683775.1

41. Pyrimidine oxygenase (PYROX)
   H+ + Nicotinamide adenine dinucleotide - reduced + O2 + Uracil -> Nicotinamide adenine dinucleotide + Ureidoacrylate peracid  (cytosol)
   Genes: (WP_067687184.1 and WP_067699942.1) or (WP_067699942.1 and WP_083970916.1)

42. Peroxyureidoacrylate hydrolase (URACPAH), EC 3.5.1.110
   H2O + Ureidoacrylate peracid -> Carbamate + H+ + Peroxyaminoacrylate  (cytosol)
   Genes: WP_067703282.1

43. Carbamate deaminase (CBMD), EC 4.2.1.104
   Carbamate + 2 H+ -> CO2 + Ammonium  (cytosol)
   Genes: none (spontaneous)

44. Peroxyaminoacrylate reductase (POAACR)
   Nicotinamide adenine dinucleotide - reduced + Peroxyaminoacrylate -> 3-Aminoacrylate + H2O + Nicotinamide adenine dinucleotide  (cytosol)

45. 3-aminoacrylate hydrolase (3AMACHYD), EC 3.5.1.-
   3-Aminoacrylate + H+ + H2O -> Malonate semialdehyde + Ammonium  (cytosol)
   Genes: WP_067694010.1 or WP_083972238.1

46. Uracil phosphoribosyltransferase (UPPRT), EC 2.4.2.9
   5-Phospho-alpha-D-ribose 1-diphosphate + Uracil -> Diphosphate + UMP  (cytosol)
   Genes: WP_067705059.1 or WP_067706845.1

47. 5'-nucleotidase (UMP) (NTD2), EC 3.1.3.5
   H2O + UMP -> Phosphate + Uridine  (cytosol)
   Genes: WP_067683759.1 or WP_067683775.1 or WP_067704089.1

48. Uridine kinase  ATPUridine (URIK1), EC 2.7.1.48
   ATP + Uridine -> ADP + H+ + UMP  (cytosol)
   Genes: WP_083972648.1

49. UMP kinase (UMPK), EC 2.7.4.4
   ATP + UMP <-> ADP + UDP  (cytosol)
   Genes: WP_067694624.1 or WP_067698650.1 or WP_083970918.1

50. Uridine kinase (GTP:Uridine) (URIK2), EC 2.7.1.48
   GTP + Uridine -> GDP + H+ + UMP  (cytosol)
   Genes: WP_083972648.1

51. Cytosine deaminase (CSND), EC 3.5.4.1
   Cytosine + H+ + H2O -> Ammonium + Uracil  (cytosol)
   Genes: WP_083971306.1

52. Cytidylate kinase (CMP) (CYTK1), EC 2.7.4.25
   ATP + CMP <-> ADP + CDP  (cytosol)
   Genes: WP_067694624.1 or WP_083970918.1

53. Nucleoside-diphosphate kinase (ATP:CDP) (NDPK3), EC 2.7.4.6
   ATP + CDP <-> ADP + CTP  (cytosol)
   Genes: WP_067684153.1 or WP_067686028.1

54. Nucleoside-triphosphatase (CTP) (NTP5), EC 3.6.1.5
   CTP + H2O -> CDP + H+ + Phosphate  (cytosol)
   Genes: WP_083971816.1

55. Ribonucleoside-diphosphate reductase (CDP) (RNDR3), EC 1.17.4.1
   CDP + Reduced thioredoxin -> DCDP + H2O + Oxidized thioredoxin  (cytosol)
   Genes: WP_067689393.1 or WP_067701333.1 or WP_067702040.1 or (WP_067691581.1 and WP_067691584.1)

56. Cytidylate kinase (dCMP) (CYTK2), EC 2.7.4.25
   ATP + DCMP <-> ADP + DCDP  (cytosol)
   Genes: WP_067694624.1 or WP_083970918.1

57. Nucleoside-diphosphate kinase (ATP:dCDP) (NDPK7), EC 2.7.4.6
   ATP + DCDP <-> ADP + DCTP  (cytosol)
   Genes: WP_067684153.1 or WP_067686028.1

58. DCTP deaminase (DCTPD), EC 3.5.4.13
   DCTP + H+ + H2O -> DUTP + Ammonium  (cytosol)
   Genes: WP_067702165.1

59. DUTP diphosphatase (DUTPDP), EC 3.6.1.23
   DUTP + H2O -> DUMP + H+ + Diphosphate  (cytosol)
   Genes: WP_067689088.1 or WP_083971226.1

60. 5'-nucleotidase (dUMP) (NTD1), EC 3.1.3.89
   DUMP + H2O -> Deoxyuridine + Phosphate  (cytosol)
   Genes: WP_067683759.1 or WP_067683775.1 or WP_067704089.1

61. Deoxyuridine kinase (ATP:Deoxyuridine) (DURIK1), EC 2.7.1.21
   ATP + Deoxyuridine -> ADP + DUMP + H+  (cytosol)
   Genes: WP_067686088.1 or WP_067690637.1

62. Thymidylate synthase (TMDS), EC 2.1.1.45
   DUMP + 5,10-Methylenetetrahydrofolate -> 7,8-Dihydrofolate + DTMP  (cytosol)
   Genes: WP_067686687.1 or WP_067689561.1

63. DTMP kinase (DTMPK), EC 2.7.4.9
   ATP + DTMP <-> ADP + DTDP  (cytosol)
   Genes: WP_083971482.1

64. Nucleoside-diphosphate kinase (ATP:dTDP) (NDPK4), EC 2.7.4.6
   ATP + DTDP <-> ADP + DTTP  (cytosol)
   Genes: WP_067684153.1 or WP_067686028.1

65. Nucleoside triphosphate pyrophosphorylase (dttp) (NTPP7), EC 3.6.1.19
   DTTP + H2O -> DTMP + H+ + Diphosphate  (cytosol)
   Genes: WP_067689088.1

66. 5'-nucleotidase (dTMP) (NTD5), EC 3.1.3.89
   DTMP + H2O -> Phosphate + Thymidine  (cytosol)
   Genes: WP_067683759.1 or WP_067683775.1 or WP_067704089.1

67. Thymidine kinase (ATP:thymidine) (TMDK1), EC 2.7.1.21
   ATP + Thymidine -> ADP + DTMP + H+  (cytosol)
   Genes: WP_067686088.1 or WP_067690637.1

68. Nucleoside-diphosphate kinase (ATP:dUDP) (NDPK6), EC 2.7.4.6
   ATP + DUDP <-> ADP + DUTP  (cytosol)
   Genes: WP_067684153.1 or WP_067686028.1

69. Nucleoside triphosphate pyrophosphorylase (dctp) (NTPP3), EC 3.6.1.65
   DCTP + H2O -> DCMP + H+ + Diphosphate  (cytosol)
   Genes: WP_067686849.1 or WP_067689088.1 or WP_067699328.1

70. 5'-nucleotidase (dCMP) (NTD3), EC 3.1.3.89
   DCMP + H2O -> Deoxycytidine + Phosphate  (cytosol)
   Genes: WP_067683759.1 or WP_067683775.1

71. Deoxycytidine deaminase (DCYTD), EC 3.5.4.5
   Deoxycytidine + H+ + H2O -> Deoxyuridine + Ammonium  (cytosol)

72. Nucleoside triphosphate pyrophosphorylase (ctp) (NTPP4), EC 3.6.1.8
   CTP + H2O -> CMP + H+ + Diphosphate  (cytosol)
   Genes: WP_067686849.1 or WP_067689088.1 or WP_067699328.1

73. Ribonucleoside triphosphate reductase  CTP (RNTR3), EC 1.17.4.2
   CTP + Reduced thioredoxin -> DCTP + H2O + Oxidized thioredoxin  (cytosol)
   Genes: WP_067687722.1 or WP_067701333.1

74. Diguanylate cyclase (DGUNC)
   2 GTP -> 2 Diphosphate + Cyclic diguanosine monophosphate  (cytosol)
   Genes: WP_067688306.1 or WP_067690772.1 or WP_067691848.1 or WP_067692523.1 or WP_067695554.1 or WP_067696746.1 or WP_067698459.1 or WP_067698506.1 or WP_067699772.1 or WP_067699818.1 or WP_067701177.1 or WP_067702028.1 or WP_067705963.1 or WP_067706599.1 or WP_083970811.1 or WP_083971489.1 or WP_083971843.1 or WP_083972577.1

75. GTP diphosphohydrolase (GTPH1), EC 3.6.1.5
   GTP + 2 H2O -> GMP + 2 H+ + 2 Phosphate  (cytosol)
   Genes: WP_067700902.1

76. GTP amine hydrolysis (spontaneous) (GTPHs)
   GTP + H+ + H2O -> Ammonium + XTP  (cytosol)
   Genes: none (spontaneous)

77. Nucleoside triphosphate pyrophosphorylase (xtp) (NTPP11), EC 3.6.1.66
   H2O + XTP -> H+ + Diphosphate + Xanthosine 5'-phosphate  (cytosol)
   Genes: WP_067700772.1

78. Guanylate cyclase (GUACYC), EC 4.6.1.2
   GTP -> 3',5'-Cyclic GMP + Diphosphate  (cytosol)
   Genes: WP_067702170.1

79. 3',5'-cyclic-nucleotide phosphodiesterase (PDE4), EC 3.1.4.35
   3',5'-Cyclic GMP + H2O -> GMP + H+  (cytosol)
   Genes: WP_067695108.1 or WP_067695627.1 or WP_067701470.1

80. Linear diguanylate phosphodiesterase (LDGUNPD)
   H2O + 5-Phosphoguanylyl(3->5)guanosine -> 2 GMP + H+  (cytosol)

81. Nucleoside-diphosphate kinase (ATP:GDP) (NDPK1), EC 2.7.4.6
   ATP + GDP <-> ADP + GTP  (cytosol)
   Genes: WP_067684153.1 or WP_067686028.1

82. Nucleoside-diphosphate kinase (ATP:UDP) (NDPK2), EC 2.7.4.6
   ATP + UDP <-> ADP + UTP  (cytosol)
   Genes: WP_067684153.1 or WP_067686028.1

83. Nucleoside triphosphate pyrophosphorylase (utp) (NTPP8), EC 3.6.1.8
   H2O + UTP -> H+ + Diphosphate + UMP  (cytosol)
   Genes: WP_067689088.1

84. Ribonucleoside triphosphate reductase  UTP (RNTR4), EC 1.17.4.2
   Reduced thioredoxin + UTP -> DUTP + H2O + Oxidized thioredoxin  (cytosol)
   Genes: WP_067687722.1 or WP_067701333.1

85. Nicotinate-nucleotide adenylyltransferase (NNATr), EC 2.7.7.18
   ATP + H+ + Nicotinate D-ribonucleotide <-> Deamino-NAD+ + Diphosphate  (cytosol)
   Genes: WP_067684095.1 or WP_067695432.1

86. 5'-nucleotidase (XMP) (NTD10pp), EC 3.1.3.5
   H2O + Xanthosine 5'-phosphate -> Phosphate + Xanthosine  (periplasm)
   Genes: WP_067688579.1

87. 5'-nucleotidase (IMP) (NTD11pp), EC 3.1.3.5
   H2O + IMP -> Inosine + Phosphate  (periplasm)
   Genes: WP_067688579.1

88. 5'-nucleotidase (UMP) (NTD2pp), EC 3.1.3.5
   H2O + UMP -> Phosphate + Uridine  (periplasm)
   Genes: WP_067688579.1

89. 5'-nucleotidase (dCMP) (NTD3pp), EC 3.1.3.89
   DCMP + H2O -> Deoxycytidine + Phosphate  (periplasm)
   Genes: WP_067688579.1

90. 5'-nucleotidase (CMP) (NTD4), EC 3.1.3.91
   CMP + H2O -> Cytidine + Phosphate  (cytosol)
   Genes: WP_067683759.1 or WP_067683775.1

91. Cytidine deaminase (CYTD), EC 3.5.4.5
   Cytidine + H+ + H2O -> Ammonium + Uridine  (cytosol)
   Genes: WP_067687035.1

92. ATP:cytidine 5'-phosphotransferase (CYTDK1), EC 2.7.1.48
   ATP + Cytidine -> ADP + CMP + H+  (cytosol)
   Genes: WP_083972648.1

93. Cytidine kinase (GTP) (CYTDK2), EC 2.7.1.48
   Cytidine + GTP -> CMP + GDP + H+  (cytosol)
   Genes: WP_083972648.1

94. 5'-nucleotidase (CMP) (NTD4pp), EC 3.1.3.91
   CMP + H2O -> Cytidine + Phosphate  (periplasm)
   Genes: WP_067688579.1

95. 5'-nucleotidase (dTMP) (NTD5pp), EC 3.1.3.89
   DTMP + H2O -> Phosphate + Thymidine  (periplasm)
   Genes: WP_067688579.1

96. 5'-nucleotidase (dAMP) (NTD6pp), EC 3.1.3.89
   DAMP + H2O -> Deoxyadenosine + Phosphate  (periplasm)
   Genes: WP_067688579.1

97. 5'-nucleotidase (AMP) (NTD7), EC 3.1.3.5
   AMP + H2O -> Adenosine + Phosphate  (cytosol)
   Genes: WP_067683759.1 or WP_067683775.1

98. Adenosine deaminase (ADA), EC 3.5.4.4
   Adenosine + H+ + H2O -> Inosine + Ammonium  (cytosol)
   Genes: WP_067700966.1 or WP_067706569.1 or WP_067706825.1

99. Adenosine kinase (ADNK1), EC 2.7.1.74
   Adenosine + ATP -> ADP + AMP + H+  (cytosol)
   Genes: WP_067686028.1 or WP_067696155.1 or WP_067704715.1

100. 5'-nucleotidase (AMP) (NTD7pp), EC 3.1.3.5
   AMP + H2O -> Adenosine + Phosphate  (periplasm)
   Genes: WP_067688579.1

101. 5'-nucleotidase (dGMP) (NTD8pp), EC 3.1.3.89
   DGMP + H2O -> Deoxyguanosine + Phosphate  (periplasm)
   Genes: WP_067688579.1

102. 5'-nucleotidase (GMP) (NTD9pp), EC 3.1.3.5
   GMP + H2O -> Guanosine + Phosphate  (periplasm)
   Genes: WP_067688579.1

103. Nucleoside-triphosphatase (GTP) (NTP3), EC 3.6.5.6
   GTP + H2O -> GDP + H+ + Phosphate  (cytosol)
   Genes: WP_083971816.1

104. Nucleoside triphosphate pyrophosphorylase (gtp) (NTPP2), EC 3.6.1.8
   GTP + H2O -> GMP + H+ + Diphosphate  (cytosol)
   Genes: WP_067688540.1 or WP_067689088.1

105. Nucleoside triphosphate pyrophosphorylase (atp) (NTPP6), EC 3.6.1.8
   ATP + H2O -> AMP + H+ + Diphosphate  (cytosol)
   Genes: WP_067689088.1

106. Nucleoside triphosphate tripolyhydrolase (NTPTP2)
   GTP + H2O -> Guanosine + Inorganic triphosphate  (cytosol)
   Genes: WP_067683895.1

107. Ribonucleoside-diphosphate reductase (ADP) (RNDR1), EC 1.17.4.1
   ADP + Reduced thioredoxin -> DADP + H2O + Oxidized thioredoxin  (cytosol)
   Genes: WP_067689393.1 or WP_067701333.1 or WP_067702040.1 or (WP_067691581.1 and WP_067691584.1)

108. Deoxyadenylate kinase (DADK), EC 2.7.4.3
   ATP + DAMP <-> ADP + DADP  (cytosol)
   Genes: WP_067686028.1 or WP_067690548.1 or WP_067696155.1 or WP_067702062.1

109. Nucleoside-diphosphate kinase (ATP:dADP) (NDPK8), EC 2.7.4.6
   ATP + DADP <-> ADP + DATP  (cytosol)
   Genes: WP_067684153.1 or WP_067686028.1

110. DATP amine hydrolysis (spontaneous) (DATPHs)
   DATP + H+ + H2O -> DITP + Ammonium  (cytosol)
   Genes: none (spontaneous)

111. Nucleoside triphosphate pyrophosphorylase (ditp) (NTPP10), EC 3.6.1.66
   DITP + H2O -> DIMP + H+ + Diphosphate  (cytosol)
   Genes: WP_067689088.1 or WP_067700772.1

112. 5'-nucleotidase (dIMP) (NTD12)
   DIMP + H2O -> Deoxyinosine + Phosphate  (cytosol)
   Genes: WP_067683759.1

113. Nucleoside triphosphate pyrophosphorylase (datp) (NTPP5), EC 3.6.1.19
   DATP + H2O -> DAMP + H+ + Diphosphate  (cytosol)
   Genes: WP_067689088.1 or WP_067705625.1

114. 5'-nucleotidase (dAMP) (NTD6), EC 3.1.3.89
   DAMP + H2O -> Deoxyadenosine + Phosphate  (cytosol)
   Genes: WP_067683759.1 or WP_067683775.1

115. Deoxyadenosine deaminase (DADA), EC 3.5.4.4
   Deoxyadenosine + H+ + H2O -> Deoxyinosine + Ammonium  (cytosol)
   Genes: WP_067700966.1 or WP_067706569.1

116. Ribonucleoside-diphosphate reductase (GDP) (RNDR2), EC 1.17.4.1
   GDP + Reduced thioredoxin -> DGDP + H2O + Oxidized thioredoxin  (cytosol)
   Genes: WP_067689393.1 or WP_067701333.1 or WP_067702040.1 or (WP_067691581.1 and WP_067691584.1)

117. Deoxyguanylate kinase (dGMP:ATP) (DGK1), EC 2.7.4.8
   ATP + DGMP <-> ADP + DGDP  (cytosol)
   Genes: WP_067705099.1 or WP_083971256.1

118. Nucleoside-diphosphate kinase (ATP:dGDP) (NDPK5), EC 2.7.4.6
   ATP + DGDP <-> ADP + DGTP  (cytosol)
   Genes: WP_067684153.1 or WP_067686028.1

119. Nucleoside triphosphate pyrophosphorylase (dgtp) (NTPP1), EC 3.6.1.19
   DGTP + H2O -> DGMP + H+ + Diphosphate  (cytosol)
   Genes: WP_067688540.1 or WP_067689088.1

120. 5'-nucleotidase (dGMP) (NTD8), EC 3.1.3.89
   DGMP + H2O -> Deoxyguanosine + Phosphate  (cytosol)
   Genes: WP_067683759.1 or WP_067683775.1

121. Nucleoside triphosphate tripolyhydrolase (NTPTP1), EC 3.1.5.1
   DGTP + H2O -> Deoxyguanosine + Inorganic triphosphate  (cytosol)
   Genes: WP_067683895.1

122. Ribonucleoside-diphosphate reductase (UDP) (RNDR4), EC 1.17.4.1
   Reduced thioredoxin + UDP -> DUDP + H2O + Oxidized thioredoxin  (cytosol)
   Genes: WP_067689393.1 or WP_067701333.1 or WP_067702040.1 or (WP_067691581.1 and WP_067691584.1)

123. Ribonucleoside triphosphate reductase  ATP (RNTR1), EC 1.17.4.2
   ATP + Reduced thioredoxin -> DATP + H2O + Oxidized thioredoxin  (cytosol)
   Genes: WP_067687722.1 or WP_067701333.1

124. Ribonucleoside triphosphate reductase  GTP (RNTR2), EC 1.17.4.2
   GTP + Reduced thioredoxin -> DGTP + H2O + Oxidized thioredoxin  (cytosol)
   Genes: WP_067687722.1 or WP_067701333.1